Clusters of the STRING functional association network
Organism: Xenopus tropicalis

Mixed, incl. The DDHD domain is 180 residues long and contains four conserved residues that may form a metal binding site. The domain is named after these four residues. This pattern of conservation of metal binding residues is often seen in phosphoesterase ..., and Fatty acid hydroxylase: LOC100488567, GALNT5, AP5Z1, txndc16, DDHD1, susd1, styx, sec23ip, fa2h, ZFYVE26, c19orf12, ccdc115, spg11, ap5s1, tmem199, agmo, ap5m1, gpr137b, ddhd2, LOC100497150
The DDHD domain is 180 residues long and contains four conserved residues that may form a metal binding site. The domain is named after these four residues. This pattern of conservation of metal binding residues is often seen in phosphoesterase ..., and Fatty acid hydroxylase: GALNT5, sec23ip, fa2h, c19orf12, agmo, ddhd2, LOC100497150
Motor behavior, and AP-type membrane coat adaptor complex: AP5Z1, ZFYVE26, spg11, ap5s1, ap5m1
Mixed, incl. Nuclear factor hnRNPA1, and Calcitonin gene-related peptide regulator C terminal: elavl4, tia1, rbfox3, ENSXETP00000032102, hnrnpa0, hnrnpab
Mixed, incl. Magnesium ion transport, and Magnesium ion homeostasis: c11orf96, cnnm4, mrs2, CARHSP1, nipa2, NIPA1, nipal4, u2af1-2, cnnm2, pdzd3, slc41a2, igfbp2, ptp4a1, CARMIL1, CNNM1, LOC101732439, abca2, cdip1, spty2d1, MGC108429, CNNM3, nipal1, kctd5, SLC27A4, tgm2-2, ptp4a2, ptp4a3
Magnesium ion homeostasis, and Dual specificity phosphatase, catalytic domain: c11orf96, cnnm4, u2af1-2, cnnm2, ptp4a1, CNNM1, abca2, CNNM3, ptp4a2, ptp4a3
Magnesium ion homeostasis, and Dual specificity phosphatase, catalytic domain: u2af1-2, cnnm2, ptp4a1, CNNM1, ptp4a2
Magnesium ion transport, and Cyclase inhibitor activity: mrs2, nipa2, NIPA1, nipal4, pdzd3, slc41a2, igfbp2, LOC101732439, spty2d1, MGC108429, nipal1, SLC27A4, tgm2-2
Mixed, incl. Magnesium transporter NIPA, and RNA polymerase I core binding: nipa2, NIPA1, igfbp2, spty2d1, nipal1
Mostly uncharacterized, incl. Ceramide 1-phosphate binding, and AF-4 proto-oncoprotein N-terminal region: ENSXETP00000002507, POPDC2, ENSXETP00000005224, rexo1-2, ENSXETP00000006993, ENSXETP00000007731, HDDC2, SETD5, ENSXETP00000012736, snapc4, aff2, ENSXETP00000016537, arhgef25, foxd4l1.1-2, tpra1, slc50a1, LOC100486185, STAB2, znrf2, plekha4, slc44a2, pde6a-2, slc35f1, reep4, ENSXETP00000029650, gpn2, RNF214, ENSXETP00000032089, ENSXETP00000032282, CCDC106, fan1, znf408, ENSXETP00000033641, micu3-2, ENSXETP00000036995, rcbtb1, rell1-2, nudt13, nkx6-2, arhgef5, nkx6-3, AFF3, ptrh2, thumpd3, GPATCH8, plekha3, fkbp7, arl2bp, rspry1, cfap65, LOC100486032, LOC733763, BTBD8, plekha2, TACC1, PLEKHA8, fkbp14
Mostly uncharacterized, incl. Ceramide 1-phosphate binding, and AF-4 proto-oncoprotein N-terminal region: ENSXETP00000002507, POPDC2, rexo1-2, ENSXETP00000006993, ENSXETP00000007731, HDDC2, SETD5, snapc4, aff2, ENSXETP00000016537, arhgef25, foxd4l1.1-2, tpra1, slc50a1, LOC100486185, STAB2, znrf2, plekha4, slc44a2, slc35f1, reep4, ENSXETP00000029650, gpn2, RNF214, ENSXETP00000032089, ENSXETP00000032282, CCDC106, znf408, micu3-2, ENSXETP00000036995, rcbtb1, rell1-2, nudt13, nkx6-2, arhgef5, nkx6-3, AFF3, ptrh2, thumpd3, GPATCH8, plekha3, fkbp7, arl2bp, rspry1, cfap65, LOC100486032, LOC733763, BTBD8, plekha2, TACC1, PLEKHA8, fkbp14
Mostly uncharacterized, incl. Ceramide 1-phosphate binding, and AF-4 proto-oncoprotein N-terminal region: rexo1-2, snapc4, aff2, slc50a1, LOC100486185, STAB2, znrf2, plekha4, reep4, gpn2, RNF214, znf408, rell1-2, nkx6-2, nkx6-3, AFF3, plekha3, fkbp7, arl2bp, rspry1, cfap65, LOC100486032, plekha2, TACC1, PLEKHA8, fkbp14
Mixed, incl. Ceramide 1-phosphate binding, and AF-4 proto-oncoprotein N-terminal region: rexo1-2, aff2, LOC100486185, STAB2, znrf2, plekha4, reep4, gpn2, znf408, rell1-2, AFF3, plekha3, fkbp7, arl2bp, rspry1, cfap65, LOC100486032, plekha2, TACC1, PLEKHA8, fkbp14
Mixed, incl. Ceramide 1-phosphate binding, and phosphatidylinositol-3,4-bisphosphate binding: LOC100486185, znrf2, plekha4, gpn2, znf408, rell1-2, plekha3, fkbp7, arl2bp, rspry1, cfap65, LOC100486032, plekha2, TACC1, PLEKHA8
Mixed, incl. Ceramide 1-phosphate binding, and Ankyrin ubiquitin-binding domain: LOC100486185, plekha4, plekha3, fkbp7, cfap65, LOC100486032, plekha2, TACC1
Mixed, incl. BART domain, and Glycolipid transfer activity: znrf2, rell1-2, arl2bp, rspry1, PLEKHA8
Mixed, incl. AF-4 proto-oncoprotein N-terminal region, and TB2/DP1/HVA22-related protein: rexo1-2, aff2, STAB2, reep4, AFF3, fkbp14
Cellular hexose transport, and Enteroendocrine cell differentiation: snapc4, slc50a1, RNF214, nkx6-2, nkx6-3
Mostly uncharacterized, incl. Set3 complex, and NAD+ diphosphatase activity: ENSXETP00000002507, POPDC2, ENSXETP00000006993, ENSXETP00000007731, HDDC2, SETD5, ENSXETP00000016537, arhgef25, foxd4l1.1-2, tpra1, slc44a2, slc35f1, ENSXETP00000029650, ENSXETP00000032089, ENSXETP00000032282, CCDC106, micu3-2, ENSXETP00000036995, rcbtb1, nudt13, arhgef5, ptrh2, thumpd3, GPATCH8, LOC733763, BTBD8
Mostly uncharacterized, incl. Set3 complex, and NAD+ diphosphatase activity: ENSXETP00000002507, POPDC2, ENSXETP00000006993, ENSXETP00000007731, HDDC2, SETD5, arhgef25, tpra1, slc44a2, ENSXETP00000029650, CCDC106, ENSXETP00000036995, rcbtb1, nudt13, ptrh2, thumpd3, GPATCH8, LOC733763, BTBD8
Mostly uncharacterized, incl. Set3 complex, and NAD+ diphosphatase activity: POPDC2, HDDC2, SETD5, arhgef25, tpra1, slc44a2, CCDC106, rcbtb1, nudt13, ptrh2, thumpd3, GPATCH8, LOC733763, BTBD8
Mixed, incl. NAD+ diphosphatase activity, and Embryonic cleavage: HDDC2, tpra1, CCDC106, rcbtb1, nudt13
Mixed, incl. Set3 complex, and tRNA N2-guanine methylation: SETD5, ptrh2, thumpd3, GPATCH8, LOC733763, BTBD8
Mixed, incl. Domain of unknown function (DUF1897), and Tyrosine-rich domain of Sam68: puf60, khsrp, khdc4, fubp3, KHDRBS3, fubp1
Mixed, incl. Solute carrier family 35 member SLC35F1/F2/F6, and Phage integrase, N-terminal SAM-like domain: foxd4l1.1-2, slc35f1, ENSXETP00000032089, ENSXETP00000032282, arhgef5
Immunoglobulin V-Type: atg4b-2, wdr44-2, ENSXETP00000004785, phactr1-2, hsd17b2, ENSXETP00000004837, ENSXETP00000004850, plcxd3, pms1-2, bet1l-2, arhgap45-2, ENSXETP00000011992, ENSXETP00000013313, tgm4-2, rnf111-2, clic6, eif3e-2, ENSXETP00000025656, snrpb2-3, IGKC, acad8, ENSXETP00000028565, apmap-2, ENSXETP00000037861, ubiad1-2, ENSXETP00000037888, cpeb4-2, ENSXETP00000037900, ENSXETP00000037922, itgb7, mtss1.1-2, cyp2j2-2, ENSXETP00000037989, rnf139-2, ENSXETP00000038001, ENSXETP00000038005, ENSXETP00000038051, unk-2, ENSXETP00000038103, tshz2-2, ENSXETP00000050779, nrxn1-2, id3-2, ENSXETP00000050891, b3gat2-2, ENSXETP00000050902
Immunoglobulin V-Type: atg4b-2, phactr1-2, hsd17b2, ENSXETP00000004837, ENSXETP00000004850, plcxd3, pms1-2, arhgap45-2, ENSXETP00000011992, ENSXETP00000013313, tgm4-2, rnf111-2, clic6, eif3e-2, ENSXETP00000025656, snrpb2-3, IGKC, acad8, ENSXETP00000028565, apmap-2, ENSXETP00000037861, ubiad1-2, ENSXETP00000037888, cpeb4-2, ENSXETP00000037922, itgb7, mtss1.1-2, cyp2j2-2, ENSXETP00000037989, rnf139-2, ENSXETP00000038001, ENSXETP00000038051, unk-2, ENSXETP00000038103, tshz2-2, ENSXETP00000050779, nrxn1-2, id3-2, ENSXETP00000050891, ENSXETP00000050902
Immunoglobulin V-Type: atg4b-2, phactr1-2, hsd17b2, ENSXETP00000004837, ENSXETP00000004850, plcxd3, arhgap45-2, ENSXETP00000013313, tgm4-2, rnf111-2, clic6, eif3e-2, ENSXETP00000025656, snrpb2-3, IGKC, apmap-2, ubiad1-2, cpeb4-2, ENSXETP00000037922, itgb7, mtss1.1-2, ENSXETP00000037989, rnf139-2, ENSXETP00000038001, ENSXETP00000038051, unk-2, ENSXETP00000038103, ENSXETP00000050779, nrxn1-2, id3-2, ENSXETP00000050891, ENSXETP00000050902
Immunoglobulin receptor binding, and Immunoglobulin V-Type: phactr1-2, hsd17b2, ENSXETP00000004837, ENSXETP00000004850, plcxd3, arhgap45-2, ENSXETP00000013313, rnf111-2, clic6, ENSXETP00000025656, snrpb2-3, IGKC, ubiad1-2, cpeb4-2, ENSXETP00000037922, itgb7, mtss1.1-2, ENSXETP00000037989, rnf139-2, ENSXETP00000038001, ENSXETP00000038051, unk-2, ENSXETP00000038103, ENSXETP00000050779, nrxn1-2, id3-2, ENSXETP00000050891
Mixed, incl. Immunoglobulin receptor binding, and TRC8-like, N-terminal domain: phactr1-2, hsd17b2, ENSXETP00000004837, ENSXETP00000004850, clic6, ENSXETP00000025656, IGKC, ubiad1-2, ENSXETP00000037922, mtss1.1-2, ENSXETP00000037989, rnf139-2, ENSXETP00000038051, unk-2, ENSXETP00000038103, ENSXETP00000050779, nrxn1-2
Mixed, incl. Immunoglobulin receptor binding, and UbiA prenyltransferase family: phactr1-2, hsd17b2, ENSXETP00000004837, ENSXETP00000004850, IGKC, ubiad1-2, ENSXETP00000037922, ENSXETP00000038051, unk-2, ENSXETP00000038103, ENSXETP00000050779
Immunoglobulin receptor binding, and Immunoglobulin C-Type: hsd17b2, ENSXETP00000004850, IGKC, ENSXETP00000038051, unk-2
Immunoglobulin receptor binding, and Immunoglobulin V-Type: plcxd3, arhgap45-2, rnf111-2, snrpb2-3, cpeb4-2, itgb7
Transglutaminase-like, and Immunoglobulin V-Type: atg4b-2, tgm4-2, eif3e-2, apmap-2, ENSXETP00000050902
Teashirt family, and Immunoglobulin V-Type: ENSXETP00000011992, acad8, ENSXETP00000028565, ENSXETP00000037861, ENSXETP00000037888, tshz2-2
Mixed, incl. Nuclear-transcribed mRNA catabolic process, nonsense-mediated decay, and Transcription export complex: alyref, ddx39a, sap18, smg5, casc3, ACIN1, pnn, chtop, THOC6, SRRT, zgrf1, grm8l, smg7, rnps1, stat5b-2, atcay-3, upf2, ddx39b, s100a1, SMG1, ERH, smg8, thoc7, UPF1, thoc5, smg9, pabpn1l, eif4a3.1, poldip3, smg6, pabpn1, THOC3, ncbp3, zc3h11a, magoh, UPF3B, THOC1, THOC2, phax, dek, sarnp, pym1
Antigen binding, and Germinal center formation: impg1, acly-2, ltbp4, tnfsf13b, LOC100498645, ENSXETP00000028365, ENSXETP00000028367, sf1-2, hpn, LOC100491733, pparg-2, LOC100488699, Gpr183.1, ENSXETP00000045898, cxorf56-2, ENSXETP00000050842, cep89-2, ankhd1-2
Mixed, incl. Intestinal immune network for IgA production, and Peroxisome proliferator-activated receptor: impg1, acly-2, tnfsf13b, ENSXETP00000028365, ENSXETP00000028367, sf1-2, hpn, LOC100491733, pparg-2, ENSXETP00000045898, ENSXETP00000050842, cep89-2, ankhd1-2
Mixed, incl. Germinal center formation, and Complement component C3b binding: tnfsf13b, ENSXETP00000028367, sf1-2, ENSXETP00000045898, ankhd1-2
Nuclear-transcribed mRNA catabolic process, nonsense-mediated decay, and ASAP complex: sap18, smg5, casc3, ACIN1, pnn, zgrf1, smg7, rnps1, stat5b-2, atcay-3, upf2, SMG1, smg8, UPF1, smg9, pabpn1l, eif4a3.1, smg6, pabpn1, magoh, UPF3B, dek, pym1
